Betaine biosynthesis via choline pathway in Pseudoalteromonas piratica

Class: Amine and polyamine biosynthesis. Proteins placed by automatic annotation (unreviewed entries).

Sub-pathway: betaine aldehyde from choline (cytochrome c reductase route)
Step 1 of 1: choline dehydrogenase (EC 1.1.99.1). Genes: OM33_19485 (A0A0A7EL24)
  choline + A = betaine aldehyde + AH2 [RHEA:17433]

Not placed at a step:
Other members. Genes: betI (OM33_19475, A0A0A7EMD8)
